One subsystem of AGORA2 Eggerthella lenta AB12n2, a genome-scale metabolic model of Eggerthella lenta AB12n2, version 2.01: 109 reactions and 136 genes.

- 2-Oxobutanoate [extracellular space] + H+ [extracellular space] <-> 2-Oxobutanoate [cytosol] + H+ [cytosol]. 2-Oxobutanoate transport via proton symport, reversible, no gene assigned.
- Acetate [extracellular space] <-> Acetate [cytosol]. acetate transporter, no gene assigned.
- Adenosine [extracellular space] + H+ [extracellular space] <-> Adenosine [cytosol] + H+ [cytosol]. Adenosine Transport Cnt3, no gene assigned.
- Adenosylcobalamin [extracellular space] + ATP [cytosol] + H2O [cytosol] -> Adenosylcobalamin [cytosol] + ADP [cytosol] + H+ [cytosol] + phosphate [cytosol]. Adenosylcobalamin transport via ABC system, encoded by (Eggerthella_lenta_AB12n2.CDS.3441 or Eggerthella_lenta_AB12n2.CDS.3441_CDS or Eggerthella_lenta_AB12n2.CDS.2517_CDS or Eggerthella_lenta_AB12n2.CDS.2517) and unknown genes.
- L-alanyl-L-aspartate [extracellular space] + ATP [cytosol] + H2O [cytosol] -> ADP [cytosol] + L-alanyl-L-aspartate [cytosol] + H+ [cytosol] + phosphate [cytosol]. L-alanyl-L-aspartate transport via ABC system, encoded by (Eggerthella_lenta_AB12n2.CDS.1399 or Eggerthella_lenta_AB12n2.CDS.1262 or Eggerthella_lenta_AB12n2.CDS.1399_CDS or Eggerthella_lenta_AB12n2.CDS.1262_CDS) or (Eggerthella_lenta_AB12n2.CDS.1401 or Eggerthella_lenta_AB12n2.CDS.1401_CDS) or (Eggerthella_lenta_AB12n2.CDS.1400_CDS or Eggerthella_lenta_AB12n2.CDS.1400) or (Eggerthella_lenta_AB12n2.CDS.1318 or Eggerthella_lenta_AB12n2.CDS.1318_CDS) or (Eggerthella_lenta_AB12n2.CDS.1403 or Eggerthella_lenta_AB12n2.CDS.1403_CDS).
- L-alanyl-L-glutamine [extracellular space] + ATP [cytosol] + H2O [cytosol] -> ADP [cytosol] + L-alanyl-L-glutamine [cytosol] + H+ [cytosol] + phosphate [cytosol]. L-alanyl-L-glutamine transport via ABC system, encoded by (Eggerthella_lenta_AB12n2.CDS.1399_CDS or Eggerthella_lenta_AB12n2.CDS.1262_CDS or Eggerthella_lenta_AB12n2.CDS.1399 or Eggerthella_lenta_AB12n2.CDS.1262) or (Eggerthella_lenta_AB12n2.CDS.1401_CDS or Eggerthella_lenta_AB12n2.CDS.1401) or (Eggerthella_lenta_AB12n2.CDS.1400_CDS or Eggerthella_lenta_AB12n2.CDS.1400) or (Eggerthella_lenta_AB12n2.CDS.1318 or Eggerthella_lenta_AB12n2.CDS.1318_CDS) or (Eggerthella_lenta_AB12n2.CDS.1403_CDS or Eggerthella_lenta_AB12n2.CDS.1403).
- L-alanyl-L-glutamate [extracellular space] + ATP [cytosol] + H2O [cytosol] -> ADP [cytosol] + L-alanyl-L-glutamate [cytosol] + H+ [cytosol] + phosphate [cytosol]. L-alanyl-L-glutamate transport via ABC system, encoded by (Eggerthella_lenta_AB12n2.CDS.1262 or Eggerthella_lenta_AB12n2.CDS.1399 or Eggerthella_lenta_AB12n2.CDS.1262_CDS or Eggerthella_lenta_AB12n2.CDS.1399_CDS) or (Eggerthella_lenta_AB12n2.CDS.1401 or Eggerthella_lenta_AB12n2.CDS.1401_CDS) or (Eggerthella_lenta_AB12n2.CDS.1400 or Eggerthella_lenta_AB12n2.CDS.1400_CDS) or (Eggerthella_lenta_AB12n2.CDS.1318_CDS or Eggerthella_lenta_AB12n2.CDS.1318) or (Eggerthella_lenta_AB12n2.CDS.1403_CDS or Eggerthella_lenta_AB12n2.CDS.1403).
- L-alanylglycine [extracellular space] + ATP [cytosol] + H2O [cytosol] -> ADP [cytosol] + L-alanylglycine [cytosol] + H+ [cytosol] + phosphate [cytosol]. L-alanylglycine transport via ABC system, encoded by (Eggerthella_lenta_AB12n2.CDS.1262 or Eggerthella_lenta_AB12n2.CDS.1399 or Eggerthella_lenta_AB12n2.CDS.1399_CDS or Eggerthella_lenta_AB12n2.CDS.1262_CDS) or (Eggerthella_lenta_AB12n2.CDS.1401_CDS or Eggerthella_lenta_AB12n2.CDS.1401) or (Eggerthella_lenta_AB12n2.CDS.1400 or Eggerthella_lenta_AB12n2.CDS.1400_CDS) or (Eggerthella_lenta_AB12n2.CDS.1318 or Eggerthella_lenta_AB12n2.CDS.1318_CDS) or (Eggerthella_lenta_AB12n2.CDS.1403 or Eggerthella_lenta_AB12n2.CDS.1403_CDS).
- L-alanyl-L-histidine [extracellular space] + ATP [cytosol] + H2O [cytosol] -> ADP [cytosol] + L-alanyl-L-histidine [cytosol] + H+ [cytosol] + phosphate [cytosol]. L-alanyl-L-histidine transport via ABC system, encoded by (Eggerthella_lenta_AB12n2.CDS.1399_CDS or Eggerthella_lenta_AB12n2.CDS.1262_CDS or Eggerthella_lenta_AB12n2.CDS.1399 or Eggerthella_lenta_AB12n2.CDS.1262) or (Eggerthella_lenta_AB12n2.CDS.1401 or Eggerthella_lenta_AB12n2.CDS.1401_CDS) or (Eggerthella_lenta_AB12n2.CDS.1400 or Eggerthella_lenta_AB12n2.CDS.1400_CDS) or (Eggerthella_lenta_AB12n2.CDS.1318 or Eggerthella_lenta_AB12n2.CDS.1318_CDS) or (Eggerthella_lenta_AB12n2.CDS.1403_CDS or Eggerthella_lenta_AB12n2.CDS.1403).
- L-alanyl-L-leucine [extracellular space] + ATP [cytosol] + H2O [cytosol] -> ADP [cytosol] + L-alanyl-L-leucine [cytosol] + H+ [cytosol] + phosphate [cytosol]. L-alanyl-L-leucine transport via ABC system, encoded by (Eggerthella_lenta_AB12n2.CDS.1262 or Eggerthella_lenta_AB12n2.CDS.1399 or Eggerthella_lenta_AB12n2.CDS.1262_CDS or Eggerthella_lenta_AB12n2.CDS.1399_CDS) or (Eggerthella_lenta_AB12n2.CDS.1401 or Eggerthella_lenta_AB12n2.CDS.1401_CDS) or (Eggerthella_lenta_AB12n2.CDS.1400 or Eggerthella_lenta_AB12n2.CDS.1400_CDS) or (Eggerthella_lenta_AB12n2.CDS.1318_CDS or Eggerthella_lenta_AB12n2.CDS.1318) or (Eggerthella_lenta_AB12n2.CDS.1403_CDS or Eggerthella_lenta_AB12n2.CDS.1403).
- L-alanyl-L-threonine [extracellular space] + ATP [cytosol] + H2O [cytosol] -> ADP [cytosol] + L-alanyl-L-threonine [cytosol] + H+ [cytosol] + phosphate [cytosol]. L-alanyl-L-threonine transport via ABC system, encoded by (Eggerthella_lenta_AB12n2.CDS.1399_CDS or Eggerthella_lenta_AB12n2.CDS.1262_CDS or Eggerthella_lenta_AB12n2.CDS.1399 or Eggerthella_lenta_AB12n2.CDS.1262) or (Eggerthella_lenta_AB12n2.CDS.1401_CDS or Eggerthella_lenta_AB12n2.CDS.1401) or (Eggerthella_lenta_AB12n2.CDS.1400 or Eggerthella_lenta_AB12n2.CDS.1400_CDS) or (Eggerthella_lenta_AB12n2.CDS.1318 or Eggerthella_lenta_AB12n2.CDS.1318_CDS) or (Eggerthella_lenta_AB12n2.CDS.1403_CDS or Eggerthella_lenta_AB12n2.CDS.1403).
- L-alanine [extracellular space] + H+ [extracellular space] <-> L-alanine [cytosol] + H+ [cytosol]. L-Alanine Reversible Transport via Proton Symport, no gene assigned.
- Allantoin [extracellular space] + H+ [extracellular space] <-> Allantoin [cytosol] + H+ [cytosol]. Allatoin transport in via proton symport, encoded by Eggerthella_lenta_AB12n2.CDS.1701 or Eggerthella_lenta_AB12n2.CDS.1701_CDS or Eggerthella_lenta_AB12n2.CDS.2878 or Eggerthella_lenta_AB12n2.CDS.2878_CDS.
- L-arginine [extracellular space] + H+ [extracellular space] -> L-arginine [cytosol] + H+ [cytosol]. L arginine transport in via proton symport, no gene assigned.
- L-arginine [extracellular space] + Ornithine [cytosol] <-> L-arginine [cytosol] + Ornithine [extracellular space]. Y+Lat2 Utilized Transport, encoded by Eggerthella_lenta_AB12n2.CDS.2358_CDS or Eggerthella_lenta_AB12n2.CDS.63_CDS or Eggerthella_lenta_AB12n2.CDS.2184 or Eggerthella_lenta_AB12n2.CDS.63 or Eggerthella_lenta_AB12n2.CDS.2787_CDS or Eggerthella_lenta_AB12n2.CDS.2049_CDS or Eggerthella_lenta_AB12n2.CDS.2049 or Eggerthella_lenta_AB12n2.CDS.2358 or Eggerthella_lenta_AB12n2.CDS.495 or Eggerthella_lenta_AB12n2.CDS.2184_CDS or Eggerthella_lenta_AB12n2.CDS.3352 or Eggerthella_lenta_AB12n2.CDS.495_CDS or Eggerthella_lenta_AB12n2.CDS.1637 or Eggerthella_lenta_AB12n2.CDS.1637_CDS or Eggerthella_lenta_AB12n2.CDS.3352_CDS or Eggerthella_lenta_AB12n2.CDS.2787.
- L-asparagine [extracellular space] + H+ [extracellular space] <-> L-asparagine [cytosol] + H+ [cytosol]. L-asparagine reversible transport via proton symport, no gene assigned.
- arsenite [extracellular space] <-> arsenite [cytosol]. arsenite transport via diffusion, encoded by Eggerthella_lenta_AB12n2.CDS.1640 or Eggerthella_lenta_AB12n2.CDS.1640_CDS.
- arsenate [extracellular space] <-> arsenate [cytosol]. Arsenate transport via permease, encoded by Eggerthella_lenta_AB12n2.CDS.1640_CDS or Eggerthella_lenta_AB12n2.CDS.1640.
- ATP [cytosol] + Biotin [extracellular space] + H2O [cytosol] -> ADP [cytosol] + Biotin [cytosol] + H+ [cytosol] + phosphate [cytosol]. Biotin transport via ABC system, encoded by Eggerthella_lenta_AB12n2.CDS.2805_CDS or Eggerthella_lenta_AB12n2.CDS.2805.
- Benzamide [extracellular space] + H+ [extracellular space] <-> Benzamide [cytosol] + H+ [cytosol]. Benzamide transport via proton symport, no gene assigned.
- benzoate [cytosol] -> benzoate [extracellular space]. beta-glucuronidase reaction product export Benzoate, no gene assigned.
- calcium(2+) [extracellular space] + H+ [cytosol] -> calcium(2+) [cytosol] + H+ [extracellular space]. Calcium transport via proton antiport, irreversible, no gene assigned.
- ATP [cytosol] + Cob(I)alamin [extracellular space] + H2O [cytosol] -> ADP [cytosol] + Cob(I)alamin [cytosol] + H+ [cytosol] + phosphate [cytosol]. Cob(1)alamin transport via ABC system (EC 3.6.3.33), encoded by unknown genes and (Eggerthella_lenta_AB12n2.CDS.3441 or Eggerthella_lenta_AB12n2.CDS.2517 or Eggerthella_lenta_AB12n2.CDS.2517_CDS or Eggerthella_lenta_AB12n2.CDS.3441_CDS).
- ATP [cytosol] + Cob(II)alamin [extracellular space] + H2O [cytosol] -> ADP [cytosol] + Cob(II)alamin [cytosol] + H+ [cytosol] + phosphate [cytosol]. Cob(II)alamin transport via ABC system, encoded by (Eggerthella_lenta_AB12n2.CDS.3441 or Eggerthella_lenta_AB12n2.CDS.2517_CDS or Eggerthella_lenta_AB12n2.CDS.2517 or Eggerthella_lenta_AB12n2.CDS.3441_CDS) and unknown genes.
- ATP [cytosol] + Cadmium [cytosol] + H2O [cytosol] -> ADP [cytosol] + Cadmium [extracellular space] + H+ [cytosol] + phosphate [cytosol]. cadmium transport out via ABC system (EC 3.6.3.3, 3.6.3.46), encoded by Eggerthella_lenta_AB12n2.CDS.264_CDS or Eggerthella_lenta_AB12n2.CDS.2067 or Eggerthella_lenta_AB12n2.CDS.2067_CDS or Eggerthella_lenta_AB12n2.CDS.2540 or Eggerthella_lenta_AB12n2.CDS.2076_CDS or Eggerthella_lenta_AB12n2.CDS.264 or Eggerthella_lenta_AB12n2.CDS.2076 or Eggerthella_lenta_AB12n2.CDS.2540_CDS.
- ATP [cytosol] + L-cysteinylglycine [extracellular space] + H2O [cytosol] -> ADP [cytosol] + L-cysteinylglycine [cytosol] + H+ [cytosol] + phosphate [cytosol]. L-cysteinylglycine transport via ABC system, encoded by (Eggerthella_lenta_AB12n2.CDS.1262_CDS or Eggerthella_lenta_AB12n2.CDS.1399_CDS or Eggerthella_lenta_AB12n2.CDS.1399 or Eggerthella_lenta_AB12n2.CDS.1262) or (Eggerthella_lenta_AB12n2.CDS.1401 or Eggerthella_lenta_AB12n2.CDS.1401_CDS) or (Eggerthella_lenta_AB12n2.CDS.1400 or Eggerthella_lenta_AB12n2.CDS.1400_CDS) or (Eggerthella_lenta_AB12n2.CDS.1318_CDS or Eggerthella_lenta_AB12n2.CDS.1318) or (Eggerthella_lenta_AB12n2.CDS.1403 or Eggerthella_lenta_AB12n2.CDS.1403_CDS).
- ATP [cytosol] + Choline [extracellular space] + H2O [cytosol] -> ADP [cytosol] + Choline [cytosol] + H+ [cytosol] + phosphate [cytosol]. choline transport via ABC system, encoded by unknown genes and (Eggerthella_lenta_AB12n2.CDS.2925 or Eggerthella_lenta_AB12n2.CDS.2925_CDS).
- ATP [cytosol] + Choline sulfate [extracellular space] + H2O [cytosol] -> ADP [cytosol] + Choline sulfate [cytosol] + H+ [cytosol] + phosphate [cytosol]. Choline ABC transport, encoded by unknown genes and (Eggerthella_lenta_AB12n2.CDS.2925_CDS or Eggerthella_lenta_AB12n2.CDS.2925) and unknown gene.
- CO2 [extracellular space] <-> CO2 [cytosol]. CO2 Transporter via Diffusion, no gene assigned.
- Co2+ [cytosol] <-> Co2+ [extracellular space]. cobalt transport in/out via permease (no H+), encoded by Eggerthella_lenta_AB12n2.CDS.3114 or Eggerthella_lenta_AB12n2.CDS.3114_CDS.
- ATP [cytosol] + L-Carnitine [extracellular space] + H2O [cytosol] -> ADP [cytosol] + L-Carnitine [cytosol] + H+ [cytosol] + phosphate [cytosol]. L-carnitine transport via ABC system, encoded by unknown gene and (Eggerthella_lenta_AB12n2.CDS.2925_CDS or Eggerthella_lenta_AB12n2.CDS.2925) and unknown genes.
- cytosine [extracellular space] + H+ [extracellular space] -> cytosine [cytosol] + H+ [cytosol]. cytosine transport in via proton symport, encoded by Eggerthella_lenta_AB12n2.CDS.2878_CDS or Eggerthella_lenta_AB12n2.CDS.2878 or Eggerthella_lenta_AB12n2.CDS.1701 or Eggerthella_lenta_AB12n2.CDS.1701_CDS.
- meso-2,6-Diaminoheptanedioate [extracellular space] + ATP [cytosol] + H2O [cytosol] -> meso-2,6-Diaminoheptanedioate [cytosol] + ADP [cytosol] + H+ [cytosol] + phosphate [cytosol]. M-diaminopimelic acid ABC transport, no gene assigned.
- Digitoxin [extracellular space] + H+ [extracellular space] <-> Digitoxin [cytosol] + H+ [cytosol]. Digitoxin transport in via proton symport reversible, no gene assigned.
- Digoxin [extracellular space] + H+ [extracellular space] <-> Digoxin [cytosol] + H+ [cytosol]. Digoxin transport in via proton symport reversible, no gene assigned.
- 20,22-Dihydrodigitoxin [extracellular space] + H+ [extracellular space] <-> 20,22-Dihydrodigitoxin [cytosol] + H+ [cytosol]. 20,22-Dihydrodigitoxin transport in via proton symport reversible, no gene assigned.
- Dihydrodigoxin [extracellular space] + H+ [extracellular space] <-> Dihydrodigoxin [cytosol] + H+ [cytosol]. Dihydrodigoxin transport in via proton symport reversible, no gene assigned.
- Dopamine [extracellular space] + H+ [extracellular space] <-> Dopamine [cytosol] + H+ [cytosol]. Dopa Transport by Ent4, no gene assigned.
- ATP [cytosol] + Fe2+ [extracellular space] + H2O [cytosol] -> ADP [cytosol] + Fe2+ [cytosol] + H+ [cytosol] + phosphate [cytosol]. iron (II) transport via ABC system, encoded by Eggerthella_lenta_AB12n2.CDS.241 or Eggerthella_lenta_AB12n2.CDS.3169 or Eggerthella_lenta_AB12n2.CDS.2307_CDS or Eggerthella_lenta_AB12n2.CDS.3169_CDS or Eggerthella_lenta_AB12n2.CDS.2307 or Eggerthella_lenta_AB12n2.CDS.241_CDS.
- ATP [cytosol] + Fe3+ [extracellular space] + H2O [cytosol] -> ADP [cytosol] + Fe3+ [cytosol] + H+ [cytosol] + phosphate [cytosol]. iron (III) transport via ABC system (EC 3.6.3.30), no gene assigned.
- Folate [extracellular space] + H+ [extracellular space] <-> Folate [cytosol] + H+ [cytosol]. Folate Transport via Proton Symport, no gene assigned.
- Formate [extracellular space] + H+ [extracellular space] <-> Formate [cytosol] + H+ [cytosol]. formate transport in via proton symport, encoded by Eggerthella_lenta_AB12n2.CDS.741_CDS or Eggerthella_lenta_AB12n2.CDS.741.
- Fumarate [extracellular space] + H+ [extracellular space] -> Fumarate [cytosol] + H+ [cytosol]. fumarate irreversible transport via symport, no gene assigned.
- ATP [cytosol] + L-glutamine [extracellular space] + H2O [cytosol] -> ADP [cytosol] + L-glutamine [cytosol] + H+ [cytosol] + phosphate [cytosol]. L-glutamine transport via ABC system (EC 3.6.3.21), encoded by unknown genes and (Eggerthella_lenta_AB12n2.CDS.2892 or Eggerthella_lenta_AB12n2.CDS.2892_CDS).
- 4-Aminobutanoate [cytosol] + L-glutamate [extracellular space] <-> 4-Aminobutanoate [extracellular space] + L-glutamate [cytosol]. 4-aminobutyrate/glutamate antiport, encoded by Eggerthella_lenta_AB12n2.CDS.3361 or Eggerthella_lenta_AB12n2.CDS.3361_CDS.
- ATP [cytosol] + Glycyl-L-asparagine [extracellular space] + H2O [cytosol] -> ADP [cytosol] + Glycyl-L-asparagine [cytosol] + H+ [cytosol] + phosphate [cytosol]. Glycyl-L-asparagine transport via ABC system, encoded by (Eggerthella_lenta_AB12n2.CDS.1262_CDS or Eggerthella_lenta_AB12n2.CDS.1399_CDS or Eggerthella_lenta_AB12n2.CDS.1399 or Eggerthella_lenta_AB12n2.CDS.1262) or (Eggerthella_lenta_AB12n2.CDS.1401_CDS or Eggerthella_lenta_AB12n2.CDS.1401) or (Eggerthella_lenta_AB12n2.CDS.1400_CDS or Eggerthella_lenta_AB12n2.CDS.1400) or (Eggerthella_lenta_AB12n2.CDS.1318_CDS or Eggerthella_lenta_AB12n2.CDS.1318) or (Eggerthella_lenta_AB12n2.CDS.1403 or Eggerthella_lenta_AB12n2.CDS.1403_CDS).
- ATP [cytosol] + Glycyl-L-aspartate [extracellular space] + H2O [cytosol] -> ADP [cytosol] + Glycyl-L-aspartate [cytosol] + H+ [cytosol] + phosphate [cytosol]. Glycyl-L-aspartate transport via ABC system, encoded by (Eggerthella_lenta_AB12n2.CDS.1262_CDS or Eggerthella_lenta_AB12n2.CDS.1399_CDS or Eggerthella_lenta_AB12n2.CDS.1262 or Eggerthella_lenta_AB12n2.CDS.1399) or (Eggerthella_lenta_AB12n2.CDS.1401 or Eggerthella_lenta_AB12n2.CDS.1401_CDS) or (Eggerthella_lenta_AB12n2.CDS.1400 or Eggerthella_lenta_AB12n2.CDS.1400_CDS) or (Eggerthella_lenta_AB12n2.CDS.1318 or Eggerthella_lenta_AB12n2.CDS.1318_CDS) or (Eggerthella_lenta_AB12n2.CDS.1403 or Eggerthella_lenta_AB12n2.CDS.1403_CDS).
- ATP [cytosol] + Glycerol 3-phosphate [extracellular space] + H2O [cytosol] -> ADP [cytosol] + Glycerol 3-phosphate [cytosol] + H+ [cytosol] + phosphate [cytosol]. sn-Glycerol 3-phosphate transport via ABC system (EC 3.6.3.20), encoded by Eggerthella_lenta_AB12n2.CDS.968_CDS or Eggerthella_lenta_AB12n2.CDS.968.
- ATP [cytosol] + Gly-Cys [extracellular space] + H2O [cytosol] -> ADP [cytosol] + Gly-Cys [cytosol] + H+ [cytosol] + phosphate [cytosol]. Gly-Cys ABC transporter, encoded by (Eggerthella_lenta_AB12n2.CDS.1399 or Eggerthella_lenta_AB12n2.CDS.1262 or Eggerthella_lenta_AB12n2.CDS.1262_CDS or Eggerthella_lenta_AB12n2.CDS.1399_CDS) or (Eggerthella_lenta_AB12n2.CDS.1401_CDS or Eggerthella_lenta_AB12n2.CDS.1401) or (Eggerthella_lenta_AB12n2.CDS.1400 or Eggerthella_lenta_AB12n2.CDS.1400_CDS) or (Eggerthella_lenta_AB12n2.CDS.1318 or Eggerthella_lenta_AB12n2.CDS.1318_CDS) or (Eggerthella_lenta_AB12n2.CDS.1403_CDS or Eggerthella_lenta_AB12n2.CDS.1403).
- ATP [cytosol] + Glycyl-L-glutamine [extracellular space] + H2O [cytosol] -> ADP [cytosol] + Glycyl-L-glutamine [cytosol] + H+ [cytosol] + phosphate [cytosol]. Glycyl-L-glutamine transport via ABC system, encoded by (Eggerthella_lenta_AB12n2.CDS.1399_CDS or Eggerthella_lenta_AB12n2.CDS.1262_CDS or Eggerthella_lenta_AB12n2.CDS.1262 or Eggerthella_lenta_AB12n2.CDS.1399) or (Eggerthella_lenta_AB12n2.CDS.1401 or Eggerthella_lenta_AB12n2.CDS.1401_CDS) or (Eggerthella_lenta_AB12n2.CDS.1400 or Eggerthella_lenta_AB12n2.CDS.1400_CDS) or (Eggerthella_lenta_AB12n2.CDS.1318 or Eggerthella_lenta_AB12n2.CDS.1318_CDS) or (Eggerthella_lenta_AB12n2.CDS.1403_CDS or Eggerthella_lenta_AB12n2.CDS.1403).
- ATP [cytosol] + Glycyl-L-glutamate [extracellular space] + H2O [cytosol] -> ADP [cytosol] + Glycyl-L-glutamate [cytosol] + H+ [cytosol] + phosphate [cytosol]. Glycyl-L-glutamate transport via ABC system, encoded by (Eggerthella_lenta_AB12n2.CDS.1262 or Eggerthella_lenta_AB12n2.CDS.1399 or Eggerthella_lenta_AB12n2.CDS.1262_CDS or Eggerthella_lenta_AB12n2.CDS.1399_CDS) or (Eggerthella_lenta_AB12n2.CDS.1401_CDS or Eggerthella_lenta_AB12n2.CDS.1401) or (Eggerthella_lenta_AB12n2.CDS.1400 or Eggerthella_lenta_AB12n2.CDS.1400_CDS) or (Eggerthella_lenta_AB12n2.CDS.1318_CDS or Eggerthella_lenta_AB12n2.CDS.1318) or (Eggerthella_lenta_AB12n2.CDS.1403 or Eggerthella_lenta_AB12n2.CDS.1403_CDS).
- Glycylleucine [extracellular space] + H+ [extracellular space] -> Glycylleucine [cytosol] + H+ [cytosol]. Transport of Glycylleucine by the Apical Pept1 Amino Acid Transporters, encoded by (Eggerthella_lenta_AB12n2.CDS.1399_CDS or Eggerthella_lenta_AB12n2.CDS.1262_CDS or Eggerthella_lenta_AB12n2.CDS.1399 or Eggerthella_lenta_AB12n2.CDS.1262) or (Eggerthella_lenta_AB12n2.CDS.1401 or Eggerthella_lenta_AB12n2.CDS.1401_CDS) or (Eggerthella_lenta_AB12n2.CDS.1400 or Eggerthella_lenta_AB12n2.CDS.1400_CDS) or (Eggerthella_lenta_AB12n2.CDS.1318_CDS or Eggerthella_lenta_AB12n2.CDS.1318) or (Eggerthella_lenta_AB12n2.CDS.1403_CDS or Eggerthella_lenta_AB12n2.CDS.1403).
- ATP [cytosol] + Glycyl-L-methionine [extracellular space] + H2O [cytosol] -> ADP [cytosol] + Glycyl-L-methionine [cytosol] + H+ [cytosol] + phosphate [cytosol]. Glycyl-L-methionine transport via ABC system, encoded by (Eggerthella_lenta_AB12n2.CDS.1399_CDS or Eggerthella_lenta_AB12n2.CDS.1262_CDS or Eggerthella_lenta_AB12n2.CDS.1262 or Eggerthella_lenta_AB12n2.CDS.1399) or (Eggerthella_lenta_AB12n2.CDS.1401 or Eggerthella_lenta_AB12n2.CDS.1401_CDS) or (Eggerthella_lenta_AB12n2.CDS.1400_CDS or Eggerthella_lenta_AB12n2.CDS.1400) or (Eggerthella_lenta_AB12n2.CDS.1318_CDS or Eggerthella_lenta_AB12n2.CDS.1318) or (Eggerthella_lenta_AB12n2.CDS.1403 or Eggerthella_lenta_AB12n2.CDS.1403_CDS).
- ATP [cytosol] + Glycylphenylalanine [extracellular space] + H2O [cytosol] -> ADP [cytosol] + Glycylphenylalanine [cytosol] + H+ [cytosol] + phosphate [cytosol]. Glycyl-L-phenylalanine transport via ABC system, encoded by (Eggerthella_lenta_AB12n2.CDS.1399 or Eggerthella_lenta_AB12n2.CDS.1262 or Eggerthella_lenta_AB12n2.CDS.1262_CDS or Eggerthella_lenta_AB12n2.CDS.1399_CDS) or (Eggerthella_lenta_AB12n2.CDS.1401 or Eggerthella_lenta_AB12n2.CDS.1401_CDS) or (Eggerthella_lenta_AB12n2.CDS.1400 or Eggerthella_lenta_AB12n2.CDS.1400_CDS) or (Eggerthella_lenta_AB12n2.CDS.1318 or Eggerthella_lenta_AB12n2.CDS.1318_CDS) or (Eggerthella_lenta_AB12n2.CDS.1403_CDS or Eggerthella_lenta_AB12n2.CDS.1403).
- ATP [cytosol] + Glycylproline [extracellular space] + H2O [cytosol] -> ADP [cytosol] + Glycylproline [cytosol] + H+ [cytosol] + phosphate [cytosol]. Glycyl-L-proline transport via ABC system, encoded by (Eggerthella_lenta_AB12n2.CDS.1399 or Eggerthella_lenta_AB12n2.CDS.1262 or Eggerthella_lenta_AB12n2.CDS.1262_CDS or Eggerthella_lenta_AB12n2.CDS.1399_CDS) or (Eggerthella_lenta_AB12n2.CDS.1401_CDS or Eggerthella_lenta_AB12n2.CDS.1401) or (Eggerthella_lenta_AB12n2.CDS.1400_CDS or Eggerthella_lenta_AB12n2.CDS.1400) or (Eggerthella_lenta_AB12n2.CDS.1318 or Eggerthella_lenta_AB12n2.CDS.1318_CDS) or (Eggerthella_lenta_AB12n2.CDS.1403_CDS or Eggerthella_lenta_AB12n2.CDS.1403).
- ATP [cytosol] + Glycyl-L-tyrosine [extracellular space] + H2O [cytosol] -> ADP [cytosol] + Glycyl-L-tyrosine [cytosol] + H+ [cytosol] + phosphate [cytosol]. Glycyl-L-tyrosine transport via ABC system, encoded by (Eggerthella_lenta_AB12n2.CDS.1399 or Eggerthella_lenta_AB12n2.CDS.1262 or Eggerthella_lenta_AB12n2.CDS.1262_CDS or Eggerthella_lenta_AB12n2.CDS.1399_CDS) or (Eggerthella_lenta_AB12n2.CDS.1401_CDS or Eggerthella_lenta_AB12n2.CDS.1401) or (Eggerthella_lenta_AB12n2.CDS.1400_CDS or Eggerthella_lenta_AB12n2.CDS.1400) or (Eggerthella_lenta_AB12n2.CDS.1318_CDS or Eggerthella_lenta_AB12n2.CDS.1318) or (Eggerthella_lenta_AB12n2.CDS.1403_CDS or Eggerthella_lenta_AB12n2.CDS.1403).
- H2O [extracellular space] <-> H2O [cytosol]. H2O Transport via Diffusion, no gene assigned.
- Hydrogen [cytosol] <-> Hydrogen [extracellular space]. hydrogen transport, no gene assigned.
- ATP [cytosol] + H2O [cytosol] + Protoheme [extracellular space] -> ADP [cytosol] + H+ [cytosol] + Protoheme [cytosol] + phosphate [cytosol]. Heme transport via ABC system (EC 3.6.3.41), no gene assigned.
- ATP [cytosol] + H2O [cytosol] + Hg2+ [cytosol] -> ADP [cytosol] + H+ [cytosol] + Hg2+ [extracellular space] + phosphate [cytosol]. Mercury (Hg+2) ABC transporter, encoded by Eggerthella_lenta_AB12n2.CDS.264_CDS or Eggerthella_lenta_AB12n2.CDS.2067 or Eggerthella_lenta_AB12n2.CDS.2067_CDS or Eggerthella_lenta_AB12n2.CDS.2076 or Eggerthella_lenta_AB12n2.CDS.264 or Eggerthella_lenta_AB12n2.CDS.2540_CDS or Eggerthella_lenta_AB12n2.CDS.2076_CDS or Eggerthella_lenta_AB12n2.CDS.2540.
- Hypoxanthine [extracellular space] <-> Hypoxanthine [cytosol]. Hypoxanthine Transport, encoded by Eggerthella_lenta_AB12n2.CDS.40_CDS or Eggerthella_lenta_AB12n2.CDS.40.
- H+ [extracellular space] + L-isoleucine [extracellular space] <-> H+ [cytosol] + L-isoleucine [cytosol]. L-isoleucine reversible transport via proton symport, encoded by Eggerthella_lenta_AB12n2.CDS.2125_CDS or Eggerthella_lenta_AB12n2.CDS.2125.
- H+ [extracellular space] + L-leucine [extracellular space] <-> H+ [cytosol] + L-leucine [cytosol]. L-leucine reversible transport via proton symport, encoded by Eggerthella_lenta_AB12n2.CDS.2125 or Eggerthella_lenta_AB12n2.CDS.2125_CDS.
- H+ [extracellular space] + L-lactate [extracellular space] <-> H+ [cytosol] + L-lactate [cytosol]. L-Lactate Reversible Transport via Proton Symport, no gene assigned.
- ATP [cytosol] + H2O [cytosol] + L-methionyl-L-alanine [extracellular space] -> ADP [cytosol] + H+ [cytosol] + L-methionyl-L-alanine [cytosol] + phosphate [cytosol]. L-methionyl-L-alanine transport via ABC system, encoded by (Eggerthella_lenta_AB12n2.CDS.1399 or Eggerthella_lenta_AB12n2.CDS.1262 or Eggerthella_lenta_AB12n2.CDS.1399_CDS or Eggerthella_lenta_AB12n2.CDS.1262_CDS) or (Eggerthella_lenta_AB12n2.CDS.1401 or Eggerthella_lenta_AB12n2.CDS.1401_CDS) or (Eggerthella_lenta_AB12n2.CDS.1400_CDS or Eggerthella_lenta_AB12n2.CDS.1400) or (Eggerthella_lenta_AB12n2.CDS.1318 or Eggerthella_lenta_AB12n2.CDS.1318_CDS) or (Eggerthella_lenta_AB12n2.CDS.1403_CDS or Eggerthella_lenta_AB12n2.CDS.1403).
- ATP [cytosol] + H2O [cytosol] + D-Methionine [extracellular space] -> ADP [cytosol] + H+ [cytosol] + D-Methionine [cytosol] + phosphate [cytosol]. D-methionine transport via ABC system, encoded by (Eggerthella_lenta_AB12n2.CDS.1114_CDS or Eggerthella_lenta_AB12n2.CDS.1114) and unknown gene and (Eggerthella_lenta_AB12n2.CDS.1112 or Eggerthella_lenta_AB12n2.CDS.1112_CDS).
- ATP [cytosol] + H2O [cytosol] + L-Methionine Sulfoxide [extracellular space] -> ADP [cytosol] + H+ [cytosol] + L-Methionine Sulfoxide [cytosol] + phosphate [cytosol]. L-methionine S-oxide transport via ABC system, encoded by (Eggerthella_lenta_AB12n2.CDS.1114_CDS or Eggerthella_lenta_AB12n2.CDS.1114) and unknown gene and (Eggerthella_lenta_AB12n2.CDS.1112_CDS or Eggerthella_lenta_AB12n2.CDS.1112).
- ATP [cytosol] + H2O [cytosol] + L-methionine-R-sulfoxide [extracellular space] -> ADP [cytosol] + H+ [cytosol] + L-methionine-R-sulfoxide [cytosol] + phosphate [cytosol]. L-methionine R-oxide transport via ABC system, encoded by unknown gene and (Eggerthella_lenta_AB12n2.CDS.1114_CDS or Eggerthella_lenta_AB12n2.CDS.1114) and (Eggerthella_lenta_AB12n2.CDS.1112_CDS or Eggerthella_lenta_AB12n2.CDS.1112).
- ATP [cytosol] + H2O [cytosol] + L-methionine [extracellular space] -> ADP [cytosol] + H+ [cytosol] + L-methionine [cytosol] + phosphate [cytosol]. L-methionine transport via ABC system, encoded by (Eggerthella_lenta_AB12n2.CDS.1112 or Eggerthella_lenta_AB12n2.CDS.1112_CDS) and unknown gene and (Eggerthella_lenta_AB12n2.CDS.1114_CDS or Eggerthella_lenta_AB12n2.CDS.1114).
- Menaquinone 8 [cytosol] <-> Menaquinone 8 [extracellular space]. Menaquinone Secretion/ Uptake (Menaquinone 8), no gene assigned.
- H+ [extracellular space] + Mn2+ [extracellular space] -> H+ [cytosol] + Mn2+ [cytosol]. manganese transport in via proton symport, encoded by Eggerthella_lenta_AB12n2.CDS.2915_CDS or Eggerthella_lenta_AB12n2.CDS.3282 or Eggerthella_lenta_AB12n2.CDS.3282_CDS or Eggerthella_lenta_AB12n2.CDS.2915.
- Menaquinone 7 [cytosol] -> Menaquinone 7 [extracellular space]. Menaquinone 7 secretion, no gene assigned.
- H+ [extracellular space] + m-Tyramine [extracellular space] <-> H+ [cytosol] + m-Tyramine [cytosol]. m-tyramine transport in via proton symport reversible, no gene assigned.
- H+ [extracellular space] + Sodium [cytosol] <-> H+ [cytosol] + Sodium [extracellular space]. Sodium Proton Antiporter (H:Na Is 1:1), encoded by (Eggerthella_lenta_AB12n2.CDS.2368 or Eggerthella_lenta_AB12n2.CDS.3122 or Eggerthella_lenta_AB12n2.CDS.3122_CDS or Eggerthella_lenta_AB12n2.CDS.2368_CDS) or (Eggerthella_lenta_AB12n2.CDS.2650 or Eggerthella_lenta_AB12n2.CDS.1924_CDS or Eggerthella_lenta_AB12n2.CDS.2146_CDS or Eggerthella_lenta_AB12n2.CDS.2650_CDS or Eggerthella_lenta_AB12n2.CDS.1924 or Eggerthella_lenta_AB12n2.CDS.2146) or ((Eggerthella_lenta_AB12n2.CDS.2650 or Eggerthella_lenta_AB12n2.CDS.2146_CDS or Eggerthella_lenta_AB12n2.CDS.1924_CDS or Eggerthella_lenta_AB12n2.CDS.2146 or Eggerthella_lenta_AB12n2.CDS.2650_CDS or Eggerthella_lenta_AB12n2.CDS.1924) and unknown gene).
- Ammonium [extracellular space] <-> Ammonium [cytosol]. Transport of Ammonium ion (EC 3.2.1.18), no gene assigned.
- NMN [extracellular space] -> NMN [cytosol]. NMN permease, no gene assigned.
- H+ [extracellular space] + Nitrite [extracellular space] -> H+ [cytosol] + Nitrite [cytosol]. nitrite transport in via proton symport, irreversible, encoded by Eggerthella_lenta_AB12n2.CDS.2174_CDS or Eggerthella_lenta_AB12n2.CDS.2174.
- H+ [extracellular space] + Nitrate [extracellular space] -> H+ [cytosol] + Nitrate [cytosol]. nitrate transport in via proton symport, encoded by Eggerthella_lenta_AB12n2.CDS.2174 or Eggerthella_lenta_AB12n2.CDS.2174_CDS.
- O2 [extracellular space] -> O2 [cytosol]. O2 transport in via diffusion, no gene assigned.
- H+ [extracellular space] + octadecanoate (n-C18:0) [extracellular space] -> H+ [cytosol] + octadecanoate (n-C18:0) [cytosol]. Octadecanoate transport via proton symport, no gene assigned.
- ATP [cytosol] + H2O [cytosol] + Lead [cytosol] -> ADP [cytosol] + H+ [cytosol] + Lead [extracellular space] + phosphate [cytosol]. Lead (Pb+2) ABC transporter, encoded by Eggerthella_lenta_AB12n2.CDS.2540 or Eggerthella_lenta_AB12n2.CDS.2076 or Eggerthella_lenta_AB12n2.CDS.264 or Eggerthella_lenta_AB12n2.CDS.2540_CDS or Eggerthella_lenta_AB12n2.CDS.2076_CDS or Eggerthella_lenta_AB12n2.CDS.264_CDS or Eggerthella_lenta_AB12n2.CDS.2067_CDS or Eggerthella_lenta_AB12n2.CDS.2067.
- H+ [extracellular space] + L-phenylalanine [extracellular space] <-> H+ [cytosol] + L-phenylalanine [cytosol]. L-phenylalanine reversible transport via proton symport, no gene assigned.
- ATP [cytosol] + H2O [cytosol] + phosphate [extracellular space] -> ADP [cytosol] + H+ [cytosol] + 2 phosphate [cytosol]. phosphate transport via ABC system (EC 3.6.3.27), encoded by (Eggerthella_lenta_AB12n2.CDS.3023 or Eggerthella_lenta_AB12n2.CDS.3023_CDS) and (Eggerthella_lenta_AB12n2.CDS.3022_CDS or Eggerthella_lenta_AB12n2.CDS.3022) and (Eggerthella_lenta_AB12n2.CDS.3020 or Eggerthella_lenta_AB12n2.CDS.3020_CDS) and (Eggerthella_lenta_AB12n2.CDS.3021_CDS or Eggerthella_lenta_AB12n2.CDS.3021).
- H+ [extracellular space] + phosphate [extracellular space] -> H+ [cytosol] + phosphate [cytosol]. PIt6b irreversible, encoded by Eggerthella_lenta_AB12n2.CDS.2175 or Eggerthella_lenta_AB12n2.CDS.24 or Eggerthella_lenta_AB12n2.CDS.2175_CDS or Eggerthella_lenta_AB12n2.CDS.24_CDS.
- 3 Sodium [extracellular space] + phosphate [extracellular space] -> 3 Sodium [cytosol] + phosphate [cytosol]. PIt7ir, encoded by Eggerthella_lenta_AB12n2.CDS.454 or Eggerthella_lenta_AB12n2.CDS.454_CDS.
- Sodium [extracellular space] + (R)-Pantothenate [extracellular space] -> Sodium [cytosol] + (R)-Pantothenate [cytosol]. Pantothenate sodium symporter, encoded by Eggerthella_lenta_AB12n2.CDS.2695 or Eggerthella_lenta_AB12n2.CDS.2695_CDS.
- H+ [cytosol] + Diphosphate [cytosol] -> H+ [extracellular space] + Diphosphate [extracellular space]. Diphosphate export via proton symport, encoded by Eggerthella_lenta_AB12n2.CDS.24 or Eggerthella_lenta_AB12n2.CDS.2175 or Eggerthella_lenta_AB12n2.CDS.2175_CDS or Eggerthella_lenta_AB12n2.CDS.24_CDS.
- Sodium [extracellular space] + L-proline [extracellular space] <-> Sodium [cytosol] + L-proline [cytosol]. proline transporter, encoded by (Eggerthella_lenta_AB12n2.CDS.1927_CDS or Eggerthella_lenta_AB12n2.CDS.1927) or (Eggerthella_lenta_AB12n2.CDS.1248 or Eggerthella_lenta_AB12n2.CDS.1248_CDS).
- H+ [extracellular space] + Riboflavin [extracellular space] <-> H+ [cytosol] + Riboflavin [cytosol]. riboflavin transport in via proton symport reversible, encoded by Eggerthella_lenta_AB12n2.CDS.506_CDS or Eggerthella_lenta_AB12n2.CDS.3083_CDS or Eggerthella_lenta_AB12n2.CDS.3083 or Eggerthella_lenta_AB12n2.CDS.506.
- H+ [extracellular space] + L-serine [extracellular space] <-> H+ [cytosol] + L-serine [cytosol]. L-serine reversible transport via proton symport, no gene assigned.
- ATP [cytosol] + H2O [cytosol] + Siroheme [extracellular space] -> ADP [cytosol] + H+ [cytosol] + phosphate [cytosol] + Siroheme [cytosol]. Siroheme transport via ABC system, no gene assigned.
- H+ [extracellular space] + sulfate [extracellular space] <-> H+ [cytosol] + sulfate [cytosol]. sulfate transport in via proton symport, encoded by Eggerthella_lenta_AB12n2.CDS.2096 or Eggerthella_lenta_AB12n2.CDS.2096_CDS.
- ATP [cytosol] + H2O [cytosol] + Spermidine [extracellular space] -> ADP [cytosol] + H+ [cytosol] + phosphate [cytosol] + Spermidine [cytosol]. spermidine transport via ABC system (EC 3.6.3.31), no gene assigned.
- H+ [extracellular space] + Succinate [extracellular space] <-> H+ [cytosol] + Succinate [cytosol]. succinate transport via proton symport, no gene assigned.
- H+ [cytosol] + Thiamin [extracellular space] <-> H+ [extracellular space] + Thiamin [cytosol]. Thiamine Transport in via Proton Antiport, encoded by Eggerthella_lenta_AB12n2.CDS.2878_CDS or Eggerthella_lenta_AB12n2.CDS.2878 or Eggerthella_lenta_AB12n2.CDS.1701 or Eggerthella_lenta_AB12n2.CDS.1701_CDS.
- H+ [extracellular space] + L-tryptophan [extracellular space] <-> H+ [cytosol] + L-tryptophan [cytosol]. L-tryptophan reversible transport via proton symport, no gene assigned.
- H+ [extracellular space] + L-tyrosine [extracellular space] <-> H+ [cytosol] + L-tyrosine [cytosol]. L-tyrosine reversible transport via proton symport, no gene assigned.
- H+ [extracellular space] + uracil [extracellular space] -> H+ [cytosol] + uracil [cytosol]. uracil transport in via proton symport, encoded by (Eggerthella_lenta_AB12n2.CDS.2878 or Eggerthella_lenta_AB12n2.CDS.2878_CDS or Eggerthella_lenta_AB12n2.CDS.1701_CDS or Eggerthella_lenta_AB12n2.CDS.1701) or (Eggerthella_lenta_AB12n2.CDS.3486_CDS or Eggerthella_lenta_AB12n2.CDS.3486 or Eggerthella_lenta_AB12n2.CDS.238 or Eggerthella_lenta_AB12n2.CDS.238_CDS).
- H+ [extracellular space] + L-valine [extracellular space] <-> H+ [cytosol] + L-valine [cytosol]. L-valine reversible transport via proton symport, encoded by Eggerthella_lenta_AB12n2.CDS.2125 or Eggerthella_lenta_AB12n2.CDS.2125_CDS.
- H+ [extracellular space] + Xanthine [extracellular space] -> H+ [cytosol] + Xanthine [cytosol]. xanthine transport in via proton symport, encoded by Eggerthella_lenta_AB12n2.CDS.2355 or Eggerthella_lenta_AB12n2.CDS.2355_CDS.
- Chloride [extracellular space] <-> Chloride [cytosol]. Major Facilitator(MFS) TCDB:2.A.1.14.6, encoded by Eggerthella_lenta_AB12n2.CDS.1583 or Eggerthella_lenta_AB12n2.CDS.1583_CDS.
- ATP [cytosol] + Cu2+ [extracellular space] + H2O [cytosol] -> ADP [cytosol] + Cu2+ [cytosol] + H+ [cytosol] + phosphate [cytosol]. Copper transport via ABC system (EC 3.6.3.4), encoded by Eggerthella_lenta_AB12n2.CDS.2067 or Eggerthella_lenta_AB12n2.CDS.2067_CDS or Eggerthella_lenta_AB12n2.CDS.264_CDS or Eggerthella_lenta_AB12n2.CDS.2540_CDS or Eggerthella_lenta_AB12n2.CDS.2076 or Eggerthella_lenta_AB12n2.CDS.264 or Eggerthella_lenta_AB12n2.CDS.2076_CDS or Eggerthella_lenta_AB12n2.CDS.2540.
- ATP [cytosol] + Cu2+ [cytosol] + H2O [cytosol] -> ADP [cytosol] + Cu2+ [extracellular space] + H+ [cytosol] + phosphate [cytosol]. Copper export via ATPase (EC 3.6.3, 3.6.3.4), encoded by Eggerthella_lenta_AB12n2.CDS.2540 or Eggerthella_lenta_AB12n2.CDS.2076_CDS or Eggerthella_lenta_AB12n2.CDS.2540_CDS or Eggerthella_lenta_AB12n2.CDS.264 or Eggerthella_lenta_AB12n2.CDS.2076 or Eggerthella_lenta_AB12n2.CDS.2067 or Eggerthella_lenta_AB12n2.CDS.2067_CDS or Eggerthella_lenta_AB12n2.CDS.264_CDS.
- ATP [cytosol] + H2O [cytosol] + potassium [extracellular space] -> ADP [cytosol] + H+ [extracellular space] + potassium [cytosol] + phosphate [cytosol]. H+/K+ Gastric/Non-Gastric P-ATPase And ABC ATPase (EC 3.6.3.10, 3.6.3.12), encoded by (Eggerthella_lenta_AB12n2.CDS.3242 or Eggerthella_lenta_AB12n2.CDS.3242_CDS) or (Eggerthella_lenta_AB12n2.CDS.3243 or Eggerthella_lenta_AB12n2.CDS.3243_CDS) or (Eggerthella_lenta_AB12n2.CDS.3241 or Eggerthella_lenta_AB12n2.CDS.3241_CDS).
- potassium [extracellular space] <-> potassium [cytosol]. potassium transport via uniport reversible (facilitated diffusion), no gene assigned.
- H+ [extracellular space] + potassium [cytosol] -> H+ [cytosol] + potassium [extracellular space]. potassium proton antiporter irreversible, encoded by (Eggerthella_lenta_AB12n2.CDS.1698 or Eggerthella_lenta_AB12n2.CDS.1698_CDS) or (Eggerthella_lenta_AB12n2.CDS.2252_CDS or Eggerthella_lenta_AB12n2.CDS.2251_CDS or Eggerthella_lenta_AB12n2.CDS.2251 or Eggerthella_lenta_AB12n2.CDS.2252).
- H+ [extracellular space] + potassium [extracellular space] + Zinc [cytosol] <-> H+ [cytosol] + potassium [cytosol] + Zinc [extracellular space]. Zinc transport out via antiport, no gene assigned.
- ATP [cytosol] + H2O [cytosol] + magnesium [extracellular space] -> ADP [cytosol] + H+ [cytosol] + magnesium [cytosol] + phosphate [cytosol]. magnesium transport via ABC system (EC 3.6.3.2), no gene assigned.
- magnesium [cytosol] <-> magnesium [extracellular space]. magnesium transport in/out via permease (no H+), encoded by Eggerthella_lenta_AB12n2.CDS.3114 or Eggerthella_lenta_AB12n2.CDS.3114_CDS.

Genes: Eggerthella_lenta_AB12n2.CDS.3441, Eggerthella_lenta_AB12n2.CDS.3441_CDS, Eggerthella_lenta_AB12n2.CDS.2517_CDS, Eggerthella_lenta_AB12n2.CDS.2517, Eggerthella_lenta_AB12n2.CDS.1399, Eggerthella_lenta_AB12n2.CDS.1262, Eggerthella_lenta_AB12n2.CDS.1399_CDS, Eggerthella_lenta_AB12n2.CDS.1262_CDS, Eggerthella_lenta_AB12n2.CDS.1401, Eggerthella_lenta_AB12n2.CDS.1401_CDS, Eggerthella_lenta_AB12n2.CDS.1400_CDS, Eggerthella_lenta_AB12n2.CDS.1400, Eggerthella_lenta_AB12n2.CDS.1318, Eggerthella_lenta_AB12n2.CDS.1318_CDS, Eggerthella_lenta_AB12n2.CDS.1403, Eggerthella_lenta_AB12n2.CDS.1403_CDS, Eggerthella_lenta_AB12n2.CDS.1701, Eggerthella_lenta_AB12n2.CDS.1701_CDS, Eggerthella_lenta_AB12n2.CDS.2878, Eggerthella_lenta_AB12n2.CDS.2878_CDS, Eggerthella_lenta_AB12n2.CDS.1640, Eggerthella_lenta_AB12n2.CDS.1640_CDS, Eggerthella_lenta_AB12n2.CDS.2805_CDS, Eggerthella_lenta_AB12n2.CDS.2805, Eggerthella_lenta_AB12n2.CDS.264_CDS, Eggerthella_lenta_AB12n2.CDS.2067, Eggerthella_lenta_AB12n2.CDS.2067_CDS, Eggerthella_lenta_AB12n2.CDS.2540, Eggerthella_lenta_AB12n2.CDS.2076_CDS, Eggerthella_lenta_AB12n2.CDS.264, Eggerthella_lenta_AB12n2.CDS.2076, Eggerthella_lenta_AB12n2.CDS.2540_CDS, Eggerthella_lenta_AB12n2.CDS.2925, Eggerthella_lenta_AB12n2.CDS.2925_CDS, Eggerthella_lenta_AB12n2.CDS.3114, Eggerthella_lenta_AB12n2.CDS.3114_CDS, Eggerthella_lenta_AB12n2.CDS.241, Eggerthella_lenta_AB12n2.CDS.3169, Eggerthella_lenta_AB12n2.CDS.2307_CDS, Eggerthella_lenta_AB12n2.CDS.3169_CDS, Eggerthella_lenta_AB12n2.CDS.2307, Eggerthella_lenta_AB12n2.CDS.241_CDS, Eggerthella_lenta_AB12n2.CDS.741_CDS, Eggerthella_lenta_AB12n2.CDS.741, Eggerthella_lenta_AB12n2.CDS.2892, Eggerthella_lenta_AB12n2.CDS.2892_CDS, Eggerthella_lenta_AB12n2.CDS.3361, Eggerthella_lenta_AB12n2.CDS.3361_CDS, Eggerthella_lenta_AB12n2.CDS.968_CDS, Eggerthella_lenta_AB12n2.CDS.968, Eggerthella_lenta_AB12n2.CDS.3242, Eggerthella_lenta_AB12n2.CDS.3242_CDS, Eggerthella_lenta_AB12n2.CDS.3243, Eggerthella_lenta_AB12n2.CDS.3243_CDS, Eggerthella_lenta_AB12n2.CDS.3241, Eggerthella_lenta_AB12n2.CDS.3241_CDS, Eggerthella_lenta_AB12n2.CDS.40_CDS, Eggerthella_lenta_AB12n2.CDS.40, Eggerthella_lenta_AB12n2.CDS.2125_CDS, Eggerthella_lenta_AB12n2.CDS.2125, Eggerthella_lenta_AB12n2.CDS.1698, Eggerthella_lenta_AB12n2.CDS.1698_CDS, Eggerthella_lenta_AB12n2.CDS.2252_CDS, Eggerthella_lenta_AB12n2.CDS.2251_CDS, Eggerthella_lenta_AB12n2.CDS.2251, Eggerthella_lenta_AB12n2.CDS.2252, Eggerthella_lenta_AB12n2.CDS.1114_CDS, Eggerthella_lenta_AB12n2.CDS.1114, Eggerthella_lenta_AB12n2.CDS.1112, Eggerthella_lenta_AB12n2.CDS.1112_CDS, Eggerthella_lenta_AB12n2.CDS.2915_CDS, Eggerthella_lenta_AB12n2.CDS.3282, Eggerthella_lenta_AB12n2.CDS.3282_CDS, Eggerthella_lenta_AB12n2.CDS.2915, Eggerthella_lenta_AB12n2.CDS.2368, Eggerthella_lenta_AB12n2.CDS.3122, Eggerthella_lenta_AB12n2.CDS.3122_CDS, Eggerthella_lenta_AB12n2.CDS.2368_CDS, Eggerthella_lenta_AB12n2.CDS.2650, Eggerthella_lenta_AB12n2.CDS.1924_CDS, Eggerthella_lenta_AB12n2.CDS.2146_CDS, Eggerthella_lenta_AB12n2.CDS.2650_CDS, Eggerthella_lenta_AB12n2.CDS.1924, Eggerthella_lenta_AB12n2.CDS.2146, Eggerthella_lenta_AB12n2.CDS.2174_CDS, Eggerthella_lenta_AB12n2.CDS.2174, Eggerthella_lenta_AB12n2.CDS.3023, Eggerthella_lenta_AB12n2.CDS.3023_CDS, Eggerthella_lenta_AB12n2.CDS.3022_CDS, Eggerthella_lenta_AB12n2.CDS.3022, Eggerthella_lenta_AB12n2.CDS.3020, Eggerthella_lenta_AB12n2.CDS.3020_CDS, Eggerthella_lenta_AB12n2.CDS.3021_CDS, Eggerthella_lenta_AB12n2.CDS.3021, Eggerthella_lenta_AB12n2.CDS.2175, Eggerthella_lenta_AB12n2.CDS.24, Eggerthella_lenta_AB12n2.CDS.2175_CDS, Eggerthella_lenta_AB12n2.CDS.24_CDS, Eggerthella_lenta_AB12n2.CDS.454, Eggerthella_lenta_AB12n2.CDS.454_CDS, Eggerthella_lenta_AB12n2.CDS.2695, Eggerthella_lenta_AB12n2.CDS.2695_CDS, Eggerthella_lenta_AB12n2.CDS.1927_CDS, Eggerthella_lenta_AB12n2.CDS.1927, Eggerthella_lenta_AB12n2.CDS.1248, Eggerthella_lenta_AB12n2.CDS.1248_CDS, Eggerthella_lenta_AB12n2.CDS.506_CDS, Eggerthella_lenta_AB12n2.CDS.3083_CDS, Eggerthella_lenta_AB12n2.CDS.3083, Eggerthella_lenta_AB12n2.CDS.506, Eggerthella_lenta_AB12n2.CDS.2096, Eggerthella_lenta_AB12n2.CDS.2096_CDS, Eggerthella_lenta_AB12n2.CDS.3486_CDS, Eggerthella_lenta_AB12n2.CDS.3486, Eggerthella_lenta_AB12n2.CDS.238, Eggerthella_lenta_AB12n2.CDS.238_CDS, Eggerthella_lenta_AB12n2.CDS.2355, Eggerthella_lenta_AB12n2.CDS.2355_CDS, Eggerthella_lenta_AB12n2.CDS.2358_CDS, Eggerthella_lenta_AB12n2.CDS.63_CDS, Eggerthella_lenta_AB12n2.CDS.2184, Eggerthella_lenta_AB12n2.CDS.63, Eggerthella_lenta_AB12n2.CDS.2787_CDS, Eggerthella_lenta_AB12n2.CDS.2049_CDS, Eggerthella_lenta_AB12n2.CDS.2049, Eggerthella_lenta_AB12n2.CDS.2358, Eggerthella_lenta_AB12n2.CDS.495, Eggerthella_lenta_AB12n2.CDS.2184_CDS, Eggerthella_lenta_AB12n2.CDS.3352, Eggerthella_lenta_AB12n2.CDS.495_CDS, Eggerthella_lenta_AB12n2.CDS.1637, Eggerthella_lenta_AB12n2.CDS.1637_CDS, Eggerthella_lenta_AB12n2.CDS.3352_CDS, Eggerthella_lenta_AB12n2.CDS.2787, Eggerthella_lenta_AB12n2.CDS.1583, Eggerthella_lenta_AB12n2.CDS.1583_CDS

Subsystem: Transport, extracellular